Organism: Bipolaris victoriae FI3. Proteins placed by automatic annotation (unreviewed entries).

Member: diacylglycerol O-acyltransferase (EC 2.3.1.20). Genes: COCVIDRAFT_19621 (W7E3D1)
  an acyl-CoA + a 1,2-diacyl-sn-glycerol = a triacyl-sn-glycerol + CoA [RHEA:10868]

Pathway: triacylglycerol biosynthesis (glycerolipid metabolism) in Bipolaris victoriae FI3.
